Pathway: Glycolysis / Gluconeogenesis - Parabacteroides distasonis
KEGG pathway pdi00010
Organism: Parabacteroides distasonis (Prokaryotes > Bacteria > Bacteroidota > Parabacteroides)
The steps and any description are KEGG's general ones. This genome's genes are matched to them by orthology.
Class: Metabolism > Carbohydrate metabolism

Glycolysis is the process of converting glucose into pyruvate and generating small amounts of ATP (energy) and NADH (reducing power). It is a central pathway that produces important precursor metabolites: six-carbon compounds of glucose-6P and fructose-6P and three-carbon compounds of glycerone-P, glyceraldehyde-3P, glycerate-3P, phosphoenolpyruvate, and pyruvate. Acetyl-CoA, another important precursor metabolite, is produced by oxidative decarboxylation of pyruvate. When the enzyme genes of this pathway are examined in completely sequenced genomes, the reaction steps of three-carbon compounds from glycerone-P to pyruvate form a conserved core module, which is found in almost all organisms and which sometimes contains operon structures in bacterial genomes. Gluconeogenesis is a synthesis pathway of glucose from noncarbohydrate precursors. It is essentially a reversal of glycolysis with minor variations of alternative paths.

## Glycolysis (Embden-Meyerhof pathway), glucose => pyruvate (module M00001, complete in this genome)
1) alpha-D-Glucose => alpha-D-Glucose 6-phosphate. ATP + alpha-D-Glucose <=> ADP + alpha-D-Glucose 6-phosphate (R01786, EC 2.7.1.1, 2.7.1.2). Catalysed by hexokinase: BDI_1250; glucokinase: BDI_3589, BDI_1628, BDI_2878, BDI_1863, BDI_1749, BDI_3292.
2) alpha-D-Glucose 6-phosphate <=> D-Fructose 6-phosphate (R13199, EC 5.3.1.9). Catalysed by glucose-6-phosphate isomerase: BDI_0148; glucose-6-phosphate isomerase, archaeal: BDI_3293, BDI_3291.
3) D-Fructose 6-phosphate => D-Fructose 1,6-bisphosphate. ATP + D-Fructose 6-phosphate <=> ADP + D-Fructose 1,6-bisphosphate (R00756, EC 2.7.1.11). Catalysed by 6-phosphofructokinase 1: BDI_3741; ATP-dependent phosphofructokinase / diphosphate-dependent phosphofructokinase: BDI_2830.
4) D-Fructose 1,6-bisphosphate <=> Glycerone phosphate + D-Glyceraldehyde 3-phosphate (R01068, EC 4.1.2.13). Catalysed by fructose-bisphosphate aldolase, class II: BDI_1944; fructose-bisphosphate aldolase, class I: BDI_1480.
5) Glycerone phosphate <=> D-Glyceraldehyde 3-phosphate. D-Glyceraldehyde 3-phosphate <=> Glycerone phosphate (R01015, EC 5.3.1.1). Catalysed by triosephosphate isomerase (TIM): BDI_2695.
6) D-Glyceraldehyde 3-phosphate <=> 3-Phospho-D-glyceroyl phosphate. D-Glyceraldehyde 3-phosphate + Orthophosphate + NAD+ <=> 3-Phospho-D-glyceroyl phosphate + NADH + H+ (R01061, EC 1.2.1.12). Catalysed by glyceraldehyde 3-phosphate dehydrogenase (phosphorylating): BDI_0287.
7) 3-Phospho-D-glyceroyl phosphate <=> 3-Phospho-D-glycerate. ATP + 3-Phospho-D-glycerate <=> ADP + 3-Phospho-D-glyceroyl phosphate (R01512, EC 2.7.2.3). Catalysed by phosphoglycerate kinase: BDI_0672.
8) 3-Phospho-D-glycerate <=> 2-Phospho-D-glycerate. 2-Phospho-D-glycerate <=> 3-Phospho-D-glycerate (R01518, EC 5.4.2.11, 5.4.2.12). Catalysed by 2,3-bisphosphoglycerate-dependent phosphoglycerate mutase: BDI_0596; 2,3-bisphosphoglycerate-independent phosphoglycerate mutase: BDI_2656; 2,3-bisphosphoglycerate-independent phosphoglycerate mutase: BDI_0260.
9) 2-Phospho-D-glycerate <=> Phosphoenolpyruvate. 2-Phospho-D-glycerate <=> Phosphoenolpyruvate + H2O (R00658, EC 4.2.1.11). Catalysed by enolase 1/2/3: BDI_3395, BDI_2351.
10) Phosphoenolpyruvate => Pyruvate. ATP + Pyruvate <=> ADP + Phosphoenolpyruvate (R00200, EC 2.7.1.40). Catalysed by pyruvate kinase: BDI_3302.

## Gluconeogenesis, oxaloacetate => fructose-6P (module M00003, complete in this genome)
1) Oxaloacetate => Phosphoenolpyruvate. ATP + Oxaloacetate <=> ADP + Phosphoenolpyruvate + CO2 (R00341, EC 4.1.1.49). Catalysed by phosphoenolpyruvate carboxykinase (ATP): BDI_2805.
2) Phosphoenolpyruvate <=> 2-Phospho-D-glycerate. Reaction R00658 (BDI_3395, BDI_2351), as in step 9 of module M00001.
3) 2-Phospho-D-glycerate <=> 3-Phospho-D-glycerate. Reaction R01518 (BDI_0596, BDI_2656, BDI_0260), as in step 8 of module M00001.
4) 3-Phospho-D-glycerate <=> 3-Phospho-D-glyceroyl phosphate. Reaction R01512 (BDI_0672), as in step 7 of module M00001.
5) 3-Phospho-D-glyceroyl phosphate <=> D-Glyceraldehyde 3-phosphate. Reaction R01061 (BDI_0287), as in step 6 of module M00001.
6) D-Glyceraldehyde 3-phosphate <=> Glycerone phosphate. Reaction R01015 (BDI_2695), as in step 5 of module M00001.
7) Glycerone phosphate + D-Glyceraldehyde 3-phosphate <=> D-Fructose 1,6-bisphosphate. Reaction R01068 (BDI_1944, BDI_1480), as in step 4 of module M00001.
8) D-Fructose 1,6-bisphosphate => D-Fructose 6-phosphate. D-Fructose 1,6-bisphosphate + H2O <=> D-Fructose 6-phosphate + Orthophosphate (R00762, EC 3.1.3.11). Catalysed by fructose-1,6-bisphosphatase III: BDI_3671.

## Further reactions
Pyruvate <=> Acetyl-CoA. 2 Reduced ferredoxin + Acetyl-CoA + CO2 + 2 H+ <=> 2 Oxidized ferredoxin + Pyruvate + CoA (R01196, EC 1.2.7.11). Catalysed by 2-oxoglutarate/2-oxoacid ferredoxin oxidoreductase subunit alpha: BDI_1391, BDI_2807; 2-oxoglutarate/2-oxoacid ferredoxin oxidoreductase subunit beta: BDI_1392, BDI_2806.
Enzyme N6-(dihydrolipoyl)lysine <=> Enzyme N6-(lipoyl)lysine. Enzyme N6-(dihydrolipoyl)lysine + NAD+ <=> Enzyme N6-(lipoyl)lysine + NADH + H+ (R07618, EC 1.8.1.4). Catalysed by dihydrolipoyl dehydrogenase: BDI_3052, BDI_0690.
alpha-D-Glucose <=> beta-D-Glucose (R01602, EC 5.1.3.3). Catalysed by aldose 1-epimerase: BDI_3750, BDI_1664.
beta-D-Glucose => beta-D-Glucose 6-phosphate. ATP + beta-D-Glucose <=> ADP + beta-D-Glucose 6-phosphate (R01600, EC 2.7.1.1, 2.7.1.2). Catalysed by hexokinase: BDI_1250; glucokinase: BDI_3589, BDI_1628, BDI_2878, BDI_1863, BDI_1749, BDI_3292.
alpha-D-Glucose 6-phosphate <=> beta-D-Glucose 6-phosphate (R02739, EC 5.3.1.9). Catalysed by glucose-6-phosphate isomerase: BDI_0148; glucose-6-phosphate isomerase, archaeal: BDI_3293, BDI_3291.
alpha-D-Glucose 6-phosphate <=> beta-D-Fructose 6-phosphate (R02740, EC 5.3.1.9). Catalysed by glucose-6-phosphate isomerase: BDI_0148; glucose-6-phosphate isomerase, archaeal: BDI_3293, BDI_3291.
D-Fructose 6-phosphate <=> D-Fructose 1,6-bisphosphate. Diphosphate + D-Fructose 6-phosphate <=> Orthophosphate + D-Fructose 1,6-bisphosphate (R00764, EC 2.7.1.90). Catalysed by diphosphate-dependent phosphofructokinase: BDI_1519; ATP-dependent phosphofructokinase / diphosphate-dependent phosphofructokinase: BDI_2830.
Pyruvate <=> Phosphoenolpyruvate. ATP + Pyruvate + Orthophosphate <=> AMP + Phosphoenolpyruvate + Diphosphate (R00206, EC 2.7.9.1). Catalysed by pyruvate, orthophosphate dikinase: BDI_1031.
Acetate => Acetyl-CoA. ATP + Acetate + CoA <=> AMP + Diphosphate + Acetyl-CoA (R00235, EC 6.2.1.1). Catalysed by acetyl-CoA synthetase: BDI_2255.
D-Glucose 1-phosphate => alpha-D-Glucose. D-Glucose 1-phosphate + H2O <=> alpha-D-Glucose + Orthophosphate (R00947, EC 3.1.3.10). Catalysed by glucose-1-phosphatase: BDI_1644.
D-Glucose 1-phosphate <=> alpha-D-Glucose 6-phosphate (R00959, EC 5.4.2.2). Catalysed by phosphoglucomutase: BDI_2097.

## Modules complete in this genome
Glycolysis, core module involving three-carbon compounds (M00002)
Gluconeogenesis, oxaloacetate => fructose-6P (M00003)
Glycolysis (Embden-Meyerhof pathway), glucose => pyruvate (M00001)
